DUMP biosynthesis in Anaerobacillus alkaliphilus

Class: Pyrimidine metabolism. Proteins placed by automatic annotation (unreviewed entries).

Sub-pathway: dUMP from dCTP
Step 1 of 1: dCTP deaminase (dUMP-forming) (EC 3.5.4.30). Genes: dcd (DS745_01095, A0A4Q0VXV8)
  dCTP + 2 H2O = dUMP + NH4(+) + diphosphate [RHEA:19205]
